Organism: Capsella grandiflora
Source: PlantRegMap
Method: promoter scan with the factor's binding motif, no further support

Genes with the motif in their promoter (163):
Cagra.12450s0002, Cagra.1013s0059, Cagra.11502s0012, Cagra.7526s0011, Cagra.5742s0007, Cagra.6952s0005, Cagra.2374s0030, Cagra.3519s0030, Cagra.4348s0006, Cagra.0147s0031, Cagra.2471s0043, Cagra.0050s0091, Cagra.1508s0038, Cagra.1383s0022, Cagra.9017s0006, Cagra.1968s0146, Cagra.1562s0029, Cagra.5180s0001, Cagra.12914s0001, Cagra.1968s0036, Cagra.0001s0006, Cagra.3467s0057, Cagra.2882s0008, Cagra.1226s0030, Cagra.9801s0006,
Cagra.0664s0005, Cagra.0573s0002, Cagra.11757s0001, Cagra.0897s0033, Cagra.3373s0043, Cagra.10445s0002, Cagra.3706s0006, Cagra.1757s0022, Cagra.0787s0016, Cagra.15822s0006, Cagra.6414s0002, Cagra.0839s0004, Cagra.12596s0001, Cagra.8477s0006, Cagra.15036s0053, Cagra.0316s0067, Cagra.0690s0034, Cagra.12402s0001, Cagra.0578s0013, Cagra.22578s0001, Cagra.3514s0008, Cagra.1262s0027, Cagra.3134s0001, Cagra.0844s0046, Cagra.1269s0002,
Cagra.0914s0018, Cagra.1822s0027, Cagra.2623s0001, Cagra.1372s0026, Cagra.1383s0052, Cagra.1632s0025, Cagra.0050s0017, Cagra.3374s0002, Cagra.1398s0004, Cagra.1618s0018, Cagra.0716s0014, Cagra.0202s0006, Cagra.2961s0032, Cagra.11472s0001, Cagra.5862s0014, Cagra.1671s0260, Cagra.0799s0069, Cagra.0084s0083, Cagra.2636s0007, Cagra.0568s0008, Cagra.5641s0019, Cagra.1194s0058, Cagra.2515s0052, Cagra.0391s0004, Cagra.0001s0011,
Cagra.2428s0009, Cagra.4190s0006, Cagra.0534s0041, Cagra.4348s0007, Cagra.2849s0016, Cagra.1268s0046, Cagra.6845s0028, Cagra.6011s0005, Cagra.16199s0001, Cagra.3474s0024, Cagra.2175s0022, Cagra.20715s0001, Cagra.0277s0022, Cagra.0799s0026, Cagra.0244s0002, Cagra.21458s0001, Cagra.0894s0004, Cagra.3542s0008, Cagra.14813s0005, Cagra.4006s0019, Cagra.0026s0033, Cagra.1226s0022, Cagra.6594s0025, Cagra.3373s0044, Cagra.0891s0011,
Cagra.0686s0005, Cagra.1671s0026, Cagra.3706s0007, Cagra.2238s0023, Cagra.2236s0002, Cagra.20132s0008, Cagra.3392s0011, Cagra.0894s0005, Cagra.3166s0044, Cagra.2108s0004, Cagra.8986s0004, Cagra.8632s0007, Cagra.1725s0066, Cagra.1561s0027, Cagra.1822s0068, Cagra.0551s0062, Cagra.2111s0002, Cagra.1671s0027, Cagra.24867s0001, Cagra.1670s0009, Cagra.1372s0007, Cagra.1968s0022, Cagra.0799s0073, Cagra.3262s0004, Cagra.1561s0054,
Cagra.4003s0048, Cagra.9217s0016, Cagra.0202s0055, Cagra.20099s0001, Cagra.2238s0024, Cagra.2636s0008, Cagra.6254s0039, Cagra.0013s0007, Cagra.1148s0016, Cagra.3823s0004, Cagra.0248s0044, Cagra.1953s0002, Cagra.5862s0013, Cagra.8929s0002, Cagra.2515s0053, Cagra.3055s0013, Cagra.1957s0009, Cagra.3125s0012, Cagra.14002s0008, Cagra.0495s0037, Cagra.2519s0004, Cagra.4497s0008, Cagra.16763s0003, Cagra.0917s0084, Cagra.0876s0020,
Cagra.0993s0076, Cagra.28063s0002, Cagra.0578s0012, Cagra.2252s0010, Cagra.1078s0002, Cagra.1383s0058, Cagra.9536s0014, Cagra.1981s0039, Cagra.0686s0082, Cagra.1085s0035, Cagra.3671s0001, Cagra.0248s0139, Cagra.7053s0019

Regulon: Cagra.1085s0008 targets
